Organism: Candidatus Thiodictyon syntrophicum. Proteins placed by automatic annotation (unreviewed entries).

Sub-pathway: isocitrate from oxaloacetate
Step 1 of 2: citrate synthase (unknown stereospecificity) (EC 2.3.3.16); citrate (Si)-synthase (EC 2.3.3.1). Genes: THSYN_12620 (A0A2K8U803)
  oxaloacetate + acetyl-CoA + H2O = citrate + CoA + H(+) [RHEA:16845]
Step 1 of 2: citrate synthase (unknown stereospecificity) (EC 2.3.3.16); citrate (Si)-synthase (EC 2.3.3.1); 2-methylcitrate synthase (EC 2.3.3.5). Genes: THSYN_00365 (A0A2K8U208)
  oxaloacetate + acetyl-CoA + H2O = citrate + CoA + H(+) [RHEA:16845]
  propanoyl-CoA + oxaloacetate + H2O = (2S,3S)-2-methylcitrate + CoA + H(+) [RHEA:23780]
Step 2 of 2: aconitate hydratase (EC 4.2.1.3); 2-methylisocitrate dehydratase (EC 4.2.1.99). Genes: THSYN_10410 (A0A2K8U8E1)
  citrate = D-threo-isocitrate [RHEA:10336]
  (2S,3R)-3-hydroxybutane-1,2,3-tricarboxylate = 2-methyl-cis-aconitate + H2O [RHEA:17941]

Sub-pathway: succinate from succinyl-CoA (ligase route)
Step 1 of 1: succinate--CoA ligase (ADP-forming) (EC 6.2.1.5); succinate--CoA ligase (GDP-forming) (EC 6.2.1.4). Genes: sucC (THSYN_00885, A0A2K8U246), sucD (THSYN_00880, A0A2K8U248)
  succinate + ATP + CoA = succinyl-CoA + ADP + phosphate [RHEA:17661]
  GTP + succinate + CoA = succinyl-CoA + GDP + phosphate [RHEA:22120]

Sub-pathway: fumarate from succinate (eukaryal route)
Step 1 of 1: succinate dehydrogenase (EC 1.3.5.1). Genes: THSYN_07520 (A0A2K8UGI0)
  a quinone + succinate = fumarate + a quinol [RHEA:40523]

Not placed at a step:
Other members. Genes: THSYN_07525 (A0A2K8U5F0)

Pathway: tricarboxylic acid cycle (carbohydrate metabolism) in Candidatus Thiodictyon syntrophicum.
